Pyruvate metabolism in Pantoea agglomerans 4
Subsystem of AGORA2 Pantoea agglomerans 4, a genome-scale metabolic model of Pantoea agglomerans 4, version 2.01. It holds 24 reactions and 33 genes.
Reactions are grouped by the subsystem they have in other AGORA2 strains.

- Aminoacetaldehyde + H2O + NAD+ <=> Glycine + 2 H+ + NADH in the cytoplasm. aldehyde dehydrogenase (aminoacetaldehyde, nad[c]) (EC 1.2.1.3), encoded by Pantoea_agglomerans_4__.RAST.CDS.1623 or Pantoea_agglomerans_4__.RAST.CDS.2492.
- (R)-Acetoin + NAD+ => Diacetyl + H+ + NADH in the cytoplasm. acetoin dehydrogenase (EC 1.1.1.5), encoded by Pantoea_agglomerans_4__.RAST.CDS.4454.
- CO2 + NADH + Succinyl-CoA => 2-Oxoglutarate + CoA + NAD+ in the cytoplasm. 2-Oxogluterate synthase (EC 1.2.4.2, 1.8.1.4, 2.3.1.61), encoded by Pantoea_agglomerans_4__.RAST.CDS.1198 or Pantoea_agglomerans_4__.RAST.CDS.1199.
- D-Glyceraldehyde + H+ + NADH <=> Glycerol + NAD+ in the cytoplasm. alcohol dehydrogenase (glycerol) (EC 1.1.1.1), encoded by Pantoea_agglomerans_4__.RAST.CDS.396 or Pantoea_agglomerans_4__.RAST.CDS.4387 or Pantoea_agglomerans_4__.RAST.CDS.802 or Pantoea_agglomerans_4__.RAST.CDS.3912 or Pantoea_agglomerans_4__.RAST.CDS.2264 or Pantoea_agglomerans_4__.RAST.CDS.3695 or Pantoea_agglomerans_4__.RAST.CDS.2171 or Pantoea_agglomerans_4__.RAST.CDS.1128.
- H2O + (S)-lactaldehyde + NAD+ => 2 H+ + L-lactate + NADH in the cytoplasm. Lactaldehyde Dehydrogenase (EC 1.2.1.22), encoded by Pantoea_agglomerans_4__.RAST.CDS.2035.
- 2 Ferricytochrome c + L-lactate => 2 Ferrocytochrome C + 2 H+ + Pyruvate in the cytoplasm. L-Lactate dehydrogenase, irreversible, encoded by Pantoea_agglomerans_4__.RAST.CDS.944.
- D-lactate + NAD+ <=> H+ + NADH + Pyruvate in the cytoplasm. D-Lactate Dehydrogenase (EC 1.1.1.28), encoded by Pantoea_agglomerans_4__.RAST.CDS.2069 or Pantoea_agglomerans_4__.RAST.CDS.1271.
- CoA + Pyruvate => Acetyl-CoA + Formate in the cytoplasm. pyruvate formate lyase (EC 2.3.1.54), encoded by Pantoea_agglomerans_4__.RAST.CDS.2943 or Pantoea_agglomerans_4__.RAST.CDS.1378 or Pantoea_agglomerans_4__.RAST.CDS.1377.
- Acetaldehyde + CoA + NAD+ <=> Acetyl-CoA + H+ + NADH in the cytoplasm. acetaldehyde dehydrogenase (acetylating) (EC 1.2.1.10), encoded by Pantoea_agglomerans_4__.RAST.CDS.2171.
- Acetyl-CoA + Carboxybiotin-carboxyl-carrier protein => Holocarboxylase (biotin covalent bound to Lys residue of apoC) + Malonyl-CoA in the cytoplasm. Acetyl-CoA:carbon-dioxide ligase (ADP-forming) (EC 6.4.1.2), encoded by Pantoea_agglomerans_4__.RAST.CDS.860 and Pantoea_agglomerans_4__.RAST.CDS.2740.
- Acetyl-CoA + phosphate <=> Acetyl phosphate + CoA in the cytoplasm. phosphotransacetylase (EC 2.3.1.8), encoded by Pantoea_agglomerans_4__.RAST.CDS.2722.
- Acetate + ATP <=> Acetyl phosphate + ADP in the cytoplasm. acetate kinase (EC 2.7.2.1), encoded by Pantoea_agglomerans_4__.RAST.CDS.2721.
- Acetyl phosphate + H2O => Acetate + H+ + phosphate in the cytoplasm. acylphosphatase (2) (EC 3.6.1.7), encoded by Pantoea_agglomerans_4__.RAST.CDS.1436.
- H2O + Pyruvate + Ubiquinone-8 => Acetate + CO2 + Ubiquinol-8 in the cytoplasm. pyruvate oxidase (EC 1.2.2.2), encoded by Pantoea_agglomerans_4__.RAST.CDS.1360.
- H+ + Pyruvate => Acetaldehyde + CO2 in the cytoplasm. pyruvate decarboxylase (EC 4.1.1.1), encoded by Pantoea_agglomerans_4__.RAST.CDS.2797.
- H+ + O2 + phosphate + Pyruvate => Acetyl phosphate + CO2 + Hydrogen peroxide in the cytoplasm. pyruvate oxidase (EC 1.2.3.3), encoded by Pantoea_agglomerans_4__.RAST.CDS.2476.
- L-lactate + Ubiquinone-8 => Pyruvate + Ubiquinol-8 in the cytoplasm. L-Lactate dehydrogenase (ubiquinone) (EC 1.1.2.3), encoded by Pantoea_agglomerans_4__.RAST.CDS.944.
- L-lactate + Menaquinone 8 => Menaquinol 8 + Pyruvate in the cytoplasm. L-Lactate dehydrogenase (menaquinone) (EC 1.1.2.3), encoded by Pantoea_agglomerans_4__.RAST.CDS.944.
- Dihydroxyacetone phosphate => methylglyoxal + phosphate in the cytoplasm. Methylglyoxal Synthase (EC 4.2.3.3), encoded by Pantoea_agglomerans_4__.RAST.CDS.1431.
- Reduced glutathione + methylglyoxal => (R)-S-lactoylglutathionate(1-) in the cytoplasm. Lactoylglutathione Lyase (EC 4.4.1.5), encoded by Pantoea_agglomerans_4__.RAST.CDS.1788.
- H2O + (R)-S-lactoylglutathionate(1-) => Reduced glutathione + H+ + D-lactate in the cytoplasm. Hydroxyacylglutathione Hydrolase (EC 3.1.2.6), encoded by Pantoea_agglomerans_4__.RAST.CDS.4365 or Pantoea_agglomerans_4__.RAST.CDS.878.
- 2 Ferricytochrome c + D-lactate => 2 Ferrocytochrome C + 2 H+ + Pyruvate in the cytoplasm. D-Lactate dehydrogenase irreversible (EC 1.1.2.4, 1.1.2.5), encoded by Pantoea_agglomerans_4__.RAST.CDS.1271 or Pantoea_agglomerans_4__.RAST.CDS.2069.
- D-lactate + Ubiquinone-8 => Pyruvate + Ubiquinol-8 in the cytoplasm. D-lactate dehydrogenase (EC 1.1.2.4), encoded by Pantoea_agglomerans_4__.RAST.CDS.1271 or Pantoea_agglomerans_4__.RAST.CDS.2069.
- H+ + Oxaloacetate + phosphate <=> CO2 + H2O + Phosphoenolpyruvate in the cytoplasm. phosphoenolpyruvate carboxylase, reversible (EC 4.1.1.31), encoded by Pantoea_agglomerans_4__.RAST.CDS.15.

Genes: Pantoea_agglomerans_4__.RAST.CDS.1623, Pantoea_agglomerans_4__.RAST.CDS.2492, Pantoea_agglomerans_4__.RAST.CDS.2171, Pantoea_agglomerans_4__.RAST.CDS.860, Pantoea_agglomerans_4__.RAST.CDS.2740, Pantoea_agglomerans_4__.RAST.CDS.2721, Pantoea_agglomerans_4__.RAST.CDS.4454, Pantoea_agglomerans_4__.RAST.CDS.1436, Pantoea_agglomerans_4__.RAST.CDS.1198, Pantoea_agglomerans_4__.RAST.CDS.1199, Pantoea_agglomerans_4__.RAST.CDS.396, Pantoea_agglomerans_4__.RAST.CDS.4387, Pantoea_agglomerans_4__.RAST.CDS.802, Pantoea_agglomerans_4__.RAST.CDS.3912, Pantoea_agglomerans_4__.RAST.CDS.2264, Pantoea_agglomerans_4__.RAST.CDS.3695, Pantoea_agglomerans_4__.RAST.CDS.1128, Pantoea_agglomerans_4__.RAST.CDS.1271, Pantoea_agglomerans_4__.RAST.CDS.2069, Pantoea_agglomerans_4__.RAST.CDS.4365, Pantoea_agglomerans_4__.RAST.CDS.878, Pantoea_agglomerans_4__.RAST.CDS.2035, Pantoea_agglomerans_4__.RAST.CDS.1788, Pantoea_agglomerans_4__.RAST.CDS.944, Pantoea_agglomerans_4__.RAST.CDS.1431, Pantoea_agglomerans_4__.RAST.CDS.2943, Pantoea_agglomerans_4__.RAST.CDS.1378, Pantoea_agglomerans_4__.RAST.CDS.1377, Pantoea_agglomerans_4__.RAST.CDS.1360, Pantoea_agglomerans_4__.RAST.CDS.15, Pantoea_agglomerans_4__.RAST.CDS.2722, Pantoea_agglomerans_4__.RAST.CDS.2797, Pantoea_agglomerans_4__.RAST.CDS.2476